Coenzyme metabolism > thiamine pyrophosphate biosynthesis > hydroxymethylpyrimidine diphosphate biosynthesis > bifunctional hydroxymethylpyrimidine kinase and thiamine-phosphate diphosphorylase (Th1)
Oryza brachyantha, MapMan bin assignment (PLAZA 5.0)

Identifier: 7.2.1.2
Parent bin: Coenzyme metabolism > thiamine pyrophosphate biosynthesis > hydroxymethylpyrimidine diphosphate biosynthesis

Genes assigned to this bin (1):
- OB12G15100
